A KEGG organism pathway
Organism: Cryptobacterium curtum (Prokaryotes > Bacteria > Actinomycetota > Cryptobacterium)
Genes are placed on KEGG's reference pathway by orthology. The organism may not use every step.

Reaction sequence 1
1. L-Serine <=> O-Acetyl-L-serine. L-Serine + Acetyl-CoA <=> O-Acetyl-L-serine + CoA (R00586, EC 2.3.1.30). Catalysed by serine O-acetyltransferase: Ccur_10990.
2. O-Acetyl-L-serine + Hydrogen sulfide => L-Cysteine. O-Acetyl-L-serine + Hydrogen sulfide <=> L-Cysteine + Acetate (R00897, EC 2.5.1.47). Catalysed by cysteine synthase: Ccur_02140, Ccur_05340.

Reaction sequence 2 (genes listed for only part of it)
1. L-Aspartate => 4-Phospho-L-aspartate. ATP + L-Aspartate <=> ADP + 4-Phospho-L-aspartate (R00480, EC 2.7.2.4). Catalysed by aspartate kinase: Ccur_04060.
2. 4-Phospho-L-aspartate => L-Aspartate 4-semialdehyde. L-Aspartate 4-semialdehyde + Orthophosphate + NADP+ <=> 4-Phospho-L-aspartate + NADPH + H+ (R02291, EC 1.2.1.11). Catalysed by aspartate-semialdehyde dehydrogenase: Ccur_04100.
3. L-Aspartate 4-semialdehyde <=> L-Homoserine. L-Homoserine + NAD+ <=> L-Aspartate 4-semialdehyde + NADH + H+ (R01773, EC 1.1.1.3). Catalysed by homoserine dehydrogenase: Ccur_01680. Alternatively: L-Homoserine + NADP+ <=> L-Aspartate 4-semialdehyde + NADPH + H+ (R01775, EC 1.1.1.3). Catalysed by homoserine dehydrogenase: Ccur_01680.
4. L-Homoserine <=> O-Succinyl-L-homoserine. Reaction R01777. No gene is listed for this step.
5. O-Succinyl-L-homoserine => L-Cystathionine. Reaction R03260. No gene is listed for this step.
6. From the product of step 3: L-Homoserine => O-Phospho-L-homoserine. Reaction R01771. No gene is listed for this step.
7. O-Phospho-L-homoserine => L-Cystathionine. Reaction R13363. No gene is listed for this step.
8. L-Cystathionine => L-Homocysteine. Reaction R01286. No gene is listed for this step.
9. L-Homocysteine => L-Methionine. 5-Methyltetrahydrofolate + L-Homocysteine <=> Tetrahydrofolate + L-Methionine (R00946, EC 2.1.1.13). Catalysed by 5-methyltetrahydrofolate--homocysteine methyltransferase: Ccur_05050.

Reaction sequence 3 (genes listed for only part of it)
1. L-Methionine => S-Adenosyl-L-methionine. Orthophosphate + Diphosphate + S-Adenosyl-L-methionine <=> ATP + L-Methionine + H2O (R00177, EC 2.5.1.6). Catalysed by S-adenosylmethionine synthetase: Ccur_08430.
2. S-Adenosyl-L-methionine => S-Adenosyl-L-homocysteine. Reaction R10404. No gene is listed for this step.
3. S-Adenosyl-L-homocysteine => S-Ribosyl-L-homocysteine. S-Adenosyl-L-homocysteine + H2O <=> S-Ribosyl-L-homocysteine + Adenine (R00194, EC 3.2.2.9). Catalysed by adenosylhomocysteine nucleosidase: Ccur_11070.
4. S-Ribosyl-L-homocysteine => L-Homocysteine. S-Ribosyl-L-homocysteine <=> (S)-4,5-Dihydroxypentane-2,3-dione + L-Homocysteine (R01291, EC 4.4.1.21). Catalysed by S-ribosylhomocysteine lyase: Ccur_11080.
5. L-Homocysteine => L-Cystathionine. Reaction R10305. No gene is listed for this step.
6. L-Cystathionine <=> L-Cysteine. Reaction R01001. No gene is listed for this step.

Further reactions
* 5'-Methylthioadenosine => 5-Methylthio-D-ribose. 5'-Methylthioadenosine + H2O <=> Adenine + 5-Methylthio-D-ribose (R01401, EC 3.2.2.9). Catalysed by adenosylhomocysteine nucleosidase: Ccur_11070.
* 5'-Methylthioadenosine => S-Methyl-5-thio-D-ribose 1-phosphate. 5'-Methylthioadenosine + Orthophosphate <=> Adenine + S-Methyl-5-thio-D-ribose 1-phosphate (R01402, EC 2.4.2.28). Catalysed by purine-nucleoside/S-methyl-5'-thioadenosine phosphorylase / adenosine deaminase: Ccur_09450.
* 2-Oxobutanoate <=> (S)-2-Aminobutanoate. (S)-2-Aminobutanoate + 2-Oxoglutarate <=> 2-Oxobutanoate + L-Glutamate (R10991, EC 2.6.1.42). Catalysed by branched-chain amino acid aminotransferase: Ccur_01770, Ccur_08670.
* (S)-2-Aminobutanoate => gamma-L-Glutamyl-L-2-aminobutyrate. ATP + L-Glutamate + (S)-2-Aminobutanoate <=> ADP + Orthophosphate + gamma-L-Glutamyl-L-2-aminobutyrate (R10993, EC 6.3.2.2). Catalysed by glutamate---cysteine ligase: Ccur_13600.
* 3-Sulfino-L-alanine => 3-Sulfinylpyruvate. 3-Sulfino-L-alanine + 2-Oxoglutarate <=> 3-Sulfinylpyruvate + L-Glutamate (R02619, EC 2.6.1.1). Catalysed by aspartate aminotransferase: Ccur_02010.
* L-Cysteine <=> Mercaptopyruvate. L-Cysteine + 2-Oxoglutarate <=> Mercaptopyruvate + Glutamate (R00896, EC 2.6.1.1). Catalysed by aspartate aminotransferase: Ccur_02010.
* L-Cysteate <=> 3-Sulfopyruvate. L-Cysteate + 2-Oxoglutarate <=> 3-Sulfopyruvate + L-Glutamate (R02433, EC 2.6.1.1). Catalysed by aspartate aminotransferase: Ccur_02010.
* L-Serine => Dehydroalanine. L-Serine <=> Dehydroalanine + H2O (R00590, EC 4.3.1.17). Catalysed by L-serine dehydratase: Ccur_10070.
* 3-Phosphonooxypyruvate <=> 3-Phospho-D-glycerate. 3-Phospho-D-glycerate + NAD+ <=> 3-Phosphonooxypyruvate + NADH + H+ (R01513, EC 1.1.1.95). Catalysed by D-3-phosphoglycerate dehydrogenase / 2-oxoglutarate reductase: Ccur_03390.
* O-Phospho-L-serine => L-Cysteine. O-Phospho-L-serine + Hydrogen sulfide <=> L-Cysteine + Orthophosphate (R07274, EC 2.5.1.47). Catalysed by cysteine synthase: Ccur_02140, Ccur_05340.

Name of this pathway: Cysteine and methionine metabolism - Cryptobacterium curtum
KEGG pathway ccu00270
Class: Metabolism > Amino acid metabolism

Modules complete in this genome
* Cysteine biosynthesis, serine => cysteine (M00021)
